Organism: Mus musculus (translated from human by orthology)
Evidence: text mining, prediction, high-throughput screens or automatic expansion of pathway diagrams; not curated as such by hand

Text-mined or predicted regulation:
- Hnf4a (Hepatocyte nuclear factor 4-alpha) induces transcription of [this gene product] [ExTRI, PAZAR, DoRothEA confidence D; PMID 15492751]
- Prdm14 (PR domain zinc finger protein 14) regulates transcription of [this gene product] [PAZAR, DoRothEA confidence D; PMID 20953172]
- Transcription factors without a cited paper, each regulates transcription of [this gene product]: Cebpa, Ctcf, E2f1, E2f4, Foxa1, Gata2, Gata3, Mitf, Spi1, Stat1 [PAZAR, DoRothEA confidence D]; Elf3, Hes1, Hnf1b, Hoxa9, Klf6, Nr1h2 [ReMap, DoRothEA confidence D]

Target: Mtap
Identifier: Q9CQ65
Protein name: S-methyl-5'-thioadenosine phosphorylase